A KEGG organism pathway
Organism: Legionella antarctica (Prokaryotes > Bacteria > other Gammaproteobacteria > Legionella)
Genes are placed on KEGG's reference pathway by orthology. The organism may not use every step.
Only part of this genome's gene assignments is listed here.

[Reactions]
- L-Selenocysteine => L-Alanine + Hydrogen selenide. L-Selenocysteine + Reduced acceptor <=> Hydrogen selenide + L-Alanine + Acceptor (R03599, EC 4.4.1.16). Catalysed by cysteine desulfurase / selenocysteine lyase: TUM19329_30420.
- L-Selenocystathionine => Selenohomocysteine. L-Selenocystathionine + H2O <=> Selenohomocysteine + Ammonia + Pyruvate (R04941, EC 4.4.1.13). Catalysed by cysteine-S-conjugate beta-lyase: metC (TUM19329_23250).
- L-Selenomethionine => Selenomethionyl-tRNA(Met). ATP + L-Selenomethionine + tRNA(Met) <=> AMP + Diphosphate + Selenomethionyl-tRNA(Met) (R04773, EC 6.1.1.10). Catalysed by methionyl-tRNA synthetase: metG (TUM19329_34060).
- Selenite => Hydrogen selenide. Hydrogen selenide + 3 NADP+ + 3 H2O <=> Selenite + 3 NADPH + 5 H+ (R03596, EC 1.8.1.9). Catalysed by thioredoxin reductase (NADPH): trxB1 (TUM19329_21770).
- Methylselenic acid => Methaneselenol. 2 NADPH + 2 H+ + Methylselenic acid <=> 2 NADP+ + 2 H2O + Methaneselenol (R09372, EC 1.8.1.9). Catalysed by thioredoxin reductase (NADPH): trxB1.

The pathway described above: Selenocompound metabolism - Legionella antarctica
KEGG pathway lant00450
Class: Metabolism > Metabolism of other amino acids
